Organism: Arabidopsis thaliana
Source: MapMan bin assignment (PLAZA 5.0)

Genes assigned to this bin (1):
- AIR9 (Outer arm dynein light chain 1 protein)

MapMan bin: Cell cycle organisation > cytokinesis > cell-plate formation > cell plate maturation factor (AIR9)
Identifier: 13.4.2.5
Parent bin: Cell cycle organisation > cytokinesis > cell-plate formation
